Glyoxylate cycle in Marinibacterium profundimaris

Class: Carbohydrate metabolism. Proteins placed by automatic annotation (unreviewed entries).

Sub-pathway: (S)-malate from isocitrate
Step 2 of 2: malate synthase (EC 2.3.3.9). Genes: glcB (ATO3_04760, A0A225NXB1)
  glyoxylate + acetyl-CoA + H2O = (S)-malate + CoA + H(+) [RHEA:18181]
